Tetrahydrofolate biosynthesis in Leptospira semungkisensis

Class: Cofactor biosynthesis. Proteins placed by automatic annotation (unreviewed entries).

Sub-pathway: 7,8-dihydrofolate from 2-amino-4-hydroxy-6-hydroxymethyl-7,8-dihydropteridine diphosphate and 4-aminobenzoate
Step 1 of 2: dihydropteroate synthase (EC 2.5.1.15). Genes: folP (EHO59_03150, A0A4R9G7V3)
  (7,8-dihydropterin-6-yl)methyl diphosphate + 4-aminobenzoate = 7,8-dihydropteroate + diphosphate [RHEA:19949]

Not placed at a step:
Other members. Genes: folK (EHO59_01945, A0A4V3JCQ2)
